A KEGG organism pathway
Organism: Thermosynechococcus sp. NK55 (Prokaryotes > Bacteria > Cyanobacteriota > Thermosynechococcus)
Projected from a reference pathway through KEGG orthologs, so not all of it need apply to this organism.

[Genes]
* mfd (NK55_11345): transcription-repair coupling factor Mfd [K03723; EC 5.6.2.4]
* uvrA (NK55_01110): excinuclease ABC subunit A UvrA [K03701]
* uvrB (NK55_08170): excinuclease ABC subunit B UvrB [K03702]
* uvrC (NK55_05410): excinuclease ABC subunit C UvrC [K03703]
* NK55_00500: UvrD/REP helicase domain-containing protein [K03657; EC 5.6.2.4]
* pcrA (NK55_09110): ATP-dependent DNA helicase II PcrA [K03657; EC 5.6.2.4]
* ligA (NK55_10860): NAD-dependent DNA ligase LigA [K01972; EC 6.5.1.2]

The pathway described above: Nucleotide excision repair - Thermosynechococcus sp. NK55
KEGG pathway thn03420
Class: Genetic Information Processing > Replication and repair
